UMP biosynthesis via de novo pathway in Malonomonas rubra DSM 5091

Class: Pyrimidine metabolism. Proteins placed by automatic annotation (unreviewed entries).

Sub-pathway: (S)-dihydroorotate from bicarbonate
Step 1 of 3: carbamoyl-phosphate synthase (glutamine-hydrolyzing) (EC 6.3.5.5); glutaminase (EC 3.5.1.2). Genes: carA (SAMN02745165_03556, A0A1M6NAR4)
  hydrogencarbonate + L-glutamine + 2 ATP + H2O = carbamoyl phosphate + L-glutamate + 2 ADP + phosphate + 2 H(+) [RHEA:18633]
  L-glutamine + H2O = L-glutamate + NH4(+) [RHEA:15889]
Step 1 of 3: carbamoyl-phosphate synthase (glutamine-hydrolyzing) (EC 6.3.5.5); carbamoyl-phosphate synthase (ammonia) (EC 6.3.4.16). Genes: carB (SAMN02745165_03555, A0A1M6NAM2)
  hydrogencarbonate + L-glutamine + 2 ATP + H2O = carbamoyl phosphate + L-glutamate + 2 ADP + phosphate + 2 H(+) [RHEA:18633]
  hydrogencarbonate + NH4(+) + 2 ATP = carbamoyl phosphate + 2 ADP + phosphate + 2 H(+) [RHEA:18029]
Step 2 of 3: aspartate carbamoyltransferase (EC 2.1.3.2). Genes: pyrB (SAMN02745165_03558, A0A1M6NAQ5)
  carbamoyl phosphate + L-aspartate = N-carbamoyl-L-aspartate + phosphate + H(+) [RHEA:20013]
Step 3 of 3: dihydroorotase (EC 3.5.2.3). Genes: pyrC (SAMN02745165_03557, A0A1M6NAJ0)
  (S)-dihydroorotate + H2O = N-carbamoyl-L-aspartate + H(+) [RHEA:24296]

Sub-pathway: UMP from orotate
Step 1 of 2: orotate phosphoribosyltransferase (EC 2.4.2.10). Genes: pyrE (SAMN02745165_02641, A0A1M6KAA8)
  orotidine 5'-phosphate + diphosphate = orotate + 5-phospho-alpha-D-ribose 1-diphosphate [RHEA:10380]
Step 2 of 2: orotidine-5'-phosphate decarboxylase (EC 4.1.1.23). Genes: pyrF (SAMN02745165_02312, A0A1M6J5W9)
  orotidine 5'-phosphate + H(+) = UMP + CO2 [RHEA:11596]

Not placed at a step:
Member. Genes: pyrD (SAMN02745165_00735, A0A1M6DLY0)
  (S)-dihydroorotate + A = orotate + AH2 [RHEA:18073]
Other members. Genes: SAMN02745165_00518 (A0A1M6CGC4), pyrK (SAMN02745165_00736, A0A1M6DMN2), SAMN02745165_01238 (A0A1M6FCM2), SAMN02745165_01672 (A0A1M6H3E0)
